evm.TU.supercontig_19.45 targets
Carica papaya, PlantRegMap

Method: promoter motif matches that lie in conserved elements or pass the FunTFBS conservation filter

Targets with a functional binding site (FunTFBS) (4):
evm.TU.supercontig_1467.3, evm.TU.supercontig_26.278, evm.TU.supercontig_48.61, evm.TU.supercontig_49.85

Targets with a motif in a conserved element (38):
evm.TU.supercontig_20.231, evm.TU.supercontig_171.18, evm.TU.supercontig_35.21, evm.TU.supercontig_0.67, evm.TU.supercontig_124.7, gevm.TU.contig_29544.2, evm.TU.supercontig_12.33, evm.TU.supercontig_700.1, evm.TU.supercontig_81.157, evm.TU.supercontig_106.58, evm.TU.supercontig_111.5, evm.TU.supercontig_19.55, evm.TU.supercontig_115.30, evm.TU.supercontig_23.112, evm.TU.supercontig_195.34, evm.TU.supercontig_226.2, evm.TU.supercontig_21.7, evm.TU.supercontig_1612.1, evm.TU.supercontig_7.76, evm.TU.supercontig_198.8, evm.TU.contig_29844, evm.TU.supercontig_27.210, evm.TU.supercontig_5.173, evm.TU.supercontig_43.57, evm.TU.supercontig_371.4,
evm.TU.supercontig_81.156, evm.TU.supercontig_184.33, evm.TU.supercontig_43.51, evm.TU.supercontig_579.3, evm.TU.supercontig_681.1, evm.TU.supercontig_10.76, evm.TU.supercontig_70.53, evm.TU.supercontig_264.17, evm.TU.supercontig_10.173, evm.TU.supercontig_3.98, evm.TU.supercontig_16.129, evm.TU.supercontig_212.3, evm.TU.supercontig_18.104
